Selenocysteinyl-tRNA(Sec) biosynthesis in Glaucidium brasilianum

Class: Aminoacyl-tRNA biosynthesis. Proteins placed by automatic annotation (unreviewed entries).

Sub-pathway: selenocysteinyl-tRNA(Sec) from L-seryl-tRNA(Sec) (archaeal/eukaryal route)
Step 2 of 2: O-phospho-L-seryl-tRNA(Sec):L-selenocysteinyl-tRNA synthase (EC 2.9.1.2). Genes: Sepsecs (GLABRA_R09943, A0A7L0RL95)
  O-phospho-L-seryl-tRNA(Sec) + selenophosphate + H2O = L-selenocysteinyl-tRNA(Sec) + 2 phosphate [RHEA:25041]
